TRNA-queuosine biosynthesis in Duganella guangzhouensis

Class: tRNA modification. Proteins placed by automatic annotation (unreviewed entries).

Member: preQ1 synthase (EC 1.7.1.13). Genes: queF (GJ699_27570, A0A6I2L7N0)
  7-aminomethyl-7-carbaguanine + 2 NADP(+) = 7-cyano-7-carbaguanine + 2 NADPH + 3 H(+) [RHEA:13409]
Member: tRNA-guanosine(34) preQ1 transglycosylase (EC 2.4.2.29). Genes: tgt (GJ699_32510, A0A6I2LEL1)
  7-aminomethyl-7-carbaguanine + guanosine(34) in tRNA = 7-aminomethyl-7-carbaguanosine(34) in tRNA + guanine [RHEA:24104]
Member: S-adenosylmethionine:tRNA ribosyltransferase-isomerase (EC 2.4.99.17). Genes: queA (GJ699_32515, A0A6I2LA70)
  7-aminomethyl-7-carbaguanosine(34) in tRNA + S-adenosyl-L-methionine = epoxyqueuosine(34) in tRNA + adenine + L-methionine + 2 H(+) [RHEA:32155]
Member: epoxyqueuosine reductase (EC 1.17.99.6). Genes: queG (GJ699_21950, A0A6I2L7L5)
  epoxyqueuosine(34) in tRNA + AH2 = queuosine(34) in tRNA + A + H2O [RHEA:32159]
